Malonyl-CoA biosynthesis in Oceanicola granulosus HTCC2516

Class: Lipid metabolism. Proteins placed by automatic annotation (unreviewed entries).

Sub-pathway: malonyl-CoA from acetyl-CoA
Step 1 of 1: biotin carboxylase (EC 6.3.4.14). Genes: OG2516_01801 (Q2CFS9)
  N(6)-biotinyl-L-lysyl-[protein] + hydrogencarbonate + ATP = N(6)-carboxybiotinyl-L-lysyl-[protein] + ADP + phosphate + H(+) [RHEA:13501]
Step 1 of 1: acetyl-CoA carboxytransferase (EC 2.1.3.15). Genes: accD (OG2516_12301, Q2CD48), accA (OG2516_09293, Q2CDR8)
  N(6)-carboxybiotinyl-L-lysyl-[protein] + acetyl-CoA = N(6)-biotinyl-L-lysyl-[protein] + malonyl-CoA [RHEA:54728]
